A KEGG organism pathway
Organism: Streptomyces bungoensis E-12
Genes are placed on KEGG's reference pathway by orthology. The organism may not use every step.
Only part of this genome's gene assignments is listed here.

## Reactions
D-Glucose 1-phosphate <=> D-Glucose 6-phosphate (R08639, EC 5.4.2.2). Catalysed by phosphoglucomutase: pgm (ACETH9_04630).

Name of this pathway: Streptomycin biosynthesis - Streptomyces bungoensis E-12
KEGG pathway sbun00521
Class: Metabolism > Biosynthesis of other secondary metabolites

Streptomycin is an aminocyclitol-aminoglycoside antibiotic produced by Streptomyces griseus. Streptomycin consists of aminocyclitol (streptidine), 6-deoxyhexose (streptose), and N-methyl-L-glucosamine moieties, which are formed by independent biosynthetic pathways. All of the moieties are derived from D-glucose. The streptidine moiety is synthesized via myo-inositol, which is then oxidized at C-1 and transaminated to give scyllo-inosamine. After phosphorylation, the compound is transamidinated by arginine. The same procedure is repeated at the C-3 position. The streptose moiety is made from D-glucose via a dTDP-glucose pathway. The exact biosynthetic route for the N-methyl-L-glucosamine moiety is unknown, though the biosynthetic gene cluster have been proposed.
